Path2Models BMID000000141709: Styrene degradation
Organism: Brucella abortus (strain 2308)
8 reactions and 8 genes.
The model assigns no subsystems; reactions are grouped by the KEGG pathway of their KEGG reaction, so a group may be only a fragment of its pathway. Arrows are two-way because the pipeline did not curate directions.

1. 2-phenylacetamide amidohydrolase, EC 3.5.1.4
   H(+) + H2O + 2-phenylacetamide <=> H(+) + NH4(+) + phenylacetate  (intracellular)
   Genes: BAB2_0097 or BAB2_1061
   KEGG R02540

2. R05551, EC 3.5.1.4, 3.5.1.49
   H2O + acrylamide <=> acrylate + NH4(+)  (intracellular)
   Genes: BAB2_0097 or BAB2_1061 or MetaCyc_GJOQ_2340_MONOMER or MetaCyc_GJOQ_3317_MONOMER or MetaCyc_GJOQ_606_MONOMER
   KEGG R05551

3. Acrylonitrile aminohydrolase, EC 3.5.5.1, 3.5.5.5, 3.5.5.7
   H(+) + 2 H2O + acrylonitrile <=> H(+) + acrylate + NH4(+)  (intracellular)
   KEGG R05358

4. R05404, EC 1.13.11.2
   H(+) + 2-Hydroxy-6-oxoocta-2,4,7-trienoate <=> dioxygen + 3-Vinylcatechol  (intracellular)
   Genes: BAB2_1118
   KEGG R05404

5. Homogentisate:oxygen 1,2-oxidoreductase (decyclizing), EC 1.13.11.5
   H(+) + 4-maleylacetoacetate <=> homogentisate + dioxygen  (intracellular)
   KEGG R02519

6. acrylamide hydro-lyase, EC 4.2.1.66, 4.2.1.84
   H2O + acrylonitrile <=> acrylamide  (intracellular)
   KEGG R05379

7. 4-Maleylacetoacetate cis-trans-isomerase, EC 5.2.1.2
   4-maleylacetoacetate <=> 4-fumarylacetoacetate(2-)  (intracellular)
   KEGG R03181

8. 4-fumarylacetoacetate fumarylhydrolase, EC 3.7.1.2
   H2O + 4-fumarylacetoacetate(2-) <=> H(+) + acetoacetate + fumarate(2-)  (intracellular)
   Genes: MetaCyc_GJOQ_3379_MONOMER or MetaCyc_GJOQ_251_MONOMER
   KEGG R01364